Pathway: Cyanoamino acid metabolism - Pyrodictium delaneyi
KEGG pathway pdl00460
Organism: Pyrodictium delaneyi (Prokaryotes > Archaea > Thermoproteota > Pyrodictium)
The steps and any description are KEGG's general ones. This genome's genes are matched to them by orthology.
Class: Metabolism > Metabolism of other amino acids

Reactions:
  L-Asparagine => L-Aspartate. L-Asparagine + H2O <=> L-Aspartate + Ammonia (R00485, EC 3.5.1.1). Catalysed by L-asparaginase / beta-aspartyl-peptidase: Pyrde_0161.
  Glycine <=> L-Serine. 5,10-Methylenetetrahydrofolate + Glycine + H2O <=> Tetrahydrofolate + L-Serine (R00945, EC 2.1.2.1). Catalysed by glycine hydroxymethyltransferase: Pyrde_1073.
